Organism: Qingshengfaniella alkalisoli. Proteins placed by automatic annotation (unreviewed entries).

Sub-pathway: isopentenyl diphosphate from 1-deoxy-D-xylulose 5-phosphate
Step 1 of 6: 1-deoxy-D-xylulose-5-phosphate reductoisomerase (EC 1.1.1.267). Genes: dxr (FPZ52_06620, A0A5B8IV68)
  2-C-methyl-D-erythritol 4-phosphate + NADP(+) = 1-deoxy-D-xylulose 5-phosphate + NADPH + H(+) [RHEA:13717]
Step 3 of 6: 4-(cytidine 5'-diphospho)-2-C-methyl-D-erythritol kinase (EC 2.7.1.148). Genes: ispE (FPZ52_02415, A0A5B8I8B8)
  4-CDP-2-C-methyl-D-erythritol + ATP = 4-CDP-2-C-methyl-D-erythritol 2-phosphate + ADP + H(+) [RHEA:18437]
Step 4 of 6: 2-C-methyl-D-erythritol 2,4-cyclodiphosphate synthase (EC 4.6.1.12); 2-C-methyl-D-erythritol 4-phosphate cytidylyltransferase (EC 2.7.7.60). Genes: ispDF (FPZ52_04960, A0A5B8IVY8)
  4-CDP-2-C-methyl-D-erythritol 2-phosphate = 2-C-methyl-D-erythritol 2,4-cyclic diphosphate + CMP [RHEA:23864]
  2-C-methyl-D-erythritol 4-phosphate + CTP + H(+) = 4-CDP-2-C-methyl-D-erythritol + diphosphate [RHEA:13429]
Step 5 of 6: (E)-4-hydroxy-3-methylbut-2-enyl-diphosphate synthase (flavodoxin) (EC 1.17.7.3). Genes: ispG (FPZ52_03985, A0A5B8IVI1)
  (2E)-4-hydroxy-3-methylbut-2-enyl diphosphate + oxidized [flavodoxin] + H2O + 2 H(+) = 2-C-methyl-D-erythritol 2,4-cyclic diphosphate + reduced [flavodoxin] [RHEA:43604]
Step 6 of 6: 4-hydroxy-3-methylbut-2-enyl diphosphate reductase (EC 1.17.7.4). Genes: ispH (FPZ52_00070, A0A5B8IRY9)
  isopentenyl diphosphate + 2 oxidized [2Fe-2S]-[ferredoxin] + H2O = (2E)-4-hydroxy-3-methylbut-2-enyl diphosphate + 2 reduced [2Fe-2S]-[ferredoxin] + 2 H(+) [RHEA:24488]
  dimethylallyl diphosphate + 2 oxidized [2Fe-2S]-[ferredoxin] + H2O = (2E)-4-hydroxy-3-methylbut-2-enyl diphosphate + 2 reduced [2Fe-2S]-[ferredoxin] + 2 H(+) [RHEA:24825]

Pathway: isopentenyl diphosphate biosynthesis via DXP pathway (isoprenoid biosynthesis) in Qingshengfaniella alkalisoli.
